L-proline degradation into L-glutamate in Candidimonas nitroreducens

Class: Amino-acid degradation. Proteins placed by automatic annotation (unreviewed entries).

Sub-pathway: L-glutamate from L-proline
Step 2 of 2: L-glutamate gamma-semialdehyde dehydrogenase (EC 1.2.1.88); proline dehydrogenase (EC 1.5.5.2). Genes: putA (CEY11_24590, A0A225LZS5)
  L-glutamate 5-semialdehyde + NAD(+) + H2O = L-glutamate + NADH + 2 H(+) [RHEA:30235]
  L-proline + a quinone = (S)-1-pyrroline-5-carboxylate + a quinol + H(+) [RHEA:23784]
